A KEGG organism pathway
Organism: Microvirga ossetica (Prokaryotes > Bacteria > Alphaproteobacteria > Microvirga)
Genes are placed on KEGG's reference pathway by orthology. The organism may not use every step.

Reaction sequence 1:
1) D-Fructose 6-phosphate => D-Glucosamine 6-phosphate. L-Glutamine + D-Fructose 6-phosphate <=> L-Glutamate + D-Glucosamine 6-phosphate (R00768, EC 2.6.1.16). Catalysed by glutamine---fructose-6-phosphate transaminase (isomerizing): BB934_15095, BB934_42750, BB934_00835.
2) D-Glucosamine 6-phosphate <=> alpha-D-Glucosamine 1-phosphate. alpha-D-Glucosamine 1-phosphate <=> D-Glucosamine 6-phosphate (R02060, EC 5.4.2.10). Catalysed by phosphoglucosamine mutase: BB934_08405.
3) alpha-D-Glucosamine 1-phosphate => N-Acetyl-alpha-D-glucosamine 1-phosphate. Acetyl-CoA + alpha-D-Glucosamine 1-phosphate <=> CoA + N-Acetyl-alpha-D-glucosamine 1-phosphate (R05332, EC 2.3.1.157). Catalysed by bifunctional UDP-N-acetylglucosamine pyrophosphorylase / glucosamine-1-phosphate N-acetyltransferase: BB934_00840.
4) N-Acetyl-alpha-D-glucosamine 1-phosphate => UDP-N-acetyl-alpha-D-glucosamine. UTP + N-Acetyl-alpha-D-glucosamine 1-phosphate <=> Diphosphate + UDP-N-acetyl-alpha-D-glucosamine (R00416, EC 2.7.7.23). Catalysed by bifunctional UDP-N-acetylglucosamine pyrophosphorylase / glucosamine-1-phosphate N-acetyltransferase: BB934_00840.
5) UDP-N-acetyl-alpha-D-glucosamine => UDP-N-acetyl-3-(1-carboxyvinyl)-D-glucosamine. Phosphoenolpyruvate + UDP-N-acetyl-alpha-D-glucosamine <=> UDP-N-acetyl-3-(1-carboxyvinyl)-D-glucosamine + Orthophosphate (R00660, EC 2.5.1.7). Catalysed by UDP-N-acetylglucosamine 1-carboxyvinyltransferase: BB934_07150.
6) UDP-N-acetyl-3-(1-carboxyvinyl)-D-glucosamine => UDP-N-acetylmuramate. UDP-N-acetylmuramate + NAD+ <=> UDP-N-acetyl-3-(1-carboxyvinyl)-D-glucosamine + NADH + H+ (R03191, EC 1.3.1.98). Catalysed by UDP-N-acetylmuramate dehydrogenase: BB934_19080. Alternatively: UDP-N-acetylmuramate + NADP+ <=> UDP-N-acetyl-3-(1-carboxyvinyl)-D-glucosamine + NADPH + H+ (R03192, EC 1.3.1.98). Catalysed by UDP-N-acetylmuramate dehydrogenase: BB934_19080.

Reaction sequence 2:
1) alpha-D-Glucose => alpha-D-Glucose 6-phosphate. ATP + alpha-D-Glucose <=> ADP + alpha-D-Glucose 6-phosphate (R01786, EC 2.7.1.2). Catalysed by glucokinase: BB934_15020.
2) alpha-D-Glucose 6-phosphate <=> D-Glucose 1-phosphate. D-Glucose 1-phosphate <=> alpha-D-Glucose 6-phosphate (R00959, EC 5.4.2.2). Catalysed by phosphoglucomutase: BB934_10370.
3) D-Glucose 1-phosphate <=> UDP-glucose. UTP + D-Glucose 1-phosphate <=> Diphosphate + UDP-glucose (R00289, EC 2.7.7.9). Catalysed by UTP--glucose-1-phosphate uridylyltransferase: BB934_09100.

Reaction sequence 3:
1) D-Fructose 6-phosphate <=> D-Mannose 6-phosphate. D-Mannose 6-phosphate <=> D-Fructose 6-phosphate (R00772, EC 5.3.1.8). Catalysed by mannose-1-phosphate guanylyltransferase / mannose-6-phosphate isomerase: BB934_00630.
2) D-Mannose 6-phosphate <=> D-Mannose 1-phosphate (R01818, EC 5.4.2.8). Catalysed by phosphomannomutase: BB934_05330.
3) D-Mannose 1-phosphate <=> GDP-mannose. GTP + D-Mannose 1-phosphate <=> Diphosphate + GDP-mannose (R00885, EC 2.7.7.13). Catalysed by mannose-1-phosphate guanylyltransferase / mannose-6-phosphate isomerase: BB934_00630.

Reaction sequence 4:
1) UDP-glucose => UDP-glucuronate. UDP-glucose + H2O + 2 NAD+ <=> UDP-glucuronate + 2 NADH + 2 H+ (R00286, EC 1.1.1.22). Catalysed by UDPglucose 6-dehydrogenase: BB934_04920.
2) UDP-glucuronate <=> UDP-D-galacturonate (R01385, EC 5.1.3.6). Catalysed by UDP-glucuronate 4-epimerase: BB934_11865.

Reaction sequence 5:
1) UDP-glucose <=> UDP-alpha-D-galactose (R00291, EC 5.1.3.2). Catalysed by UDP-glucose 4-epimerase: BB934_22045, BB934_15900, BB934_16270, BB934_27950.
2) UDP-alpha-D-galactose <=> UDP-alpha-D-galactofuranose (R00505, EC 5.4.99.9). Catalysed by UDP-galactopyranose mutase: BB934_14430.

Reaction sequence 6 (genes listed for only part of it):
1) 1,6-Anhydro-N-acetyl-beta-muramate => N-Acetylmuramic acid 6-phosphate. ATP + 1,6-Anhydro-N-acetyl-beta-muramate + H2O <=> ADP + N-Acetylmuramic acid 6-phosphate (R12755, EC 2.7.1.170). Catalysed by anhydro-N-acetylmuramic acid kinase: BB934_15060, BB934_42385.
2) N-Acetylmuramic acid 6-phosphate => N-Acetylmuramate. Reaction R11785. No gene is listed for this step.
3) N-Acetylmuramate => N-Acetylmuramic acid alpha-1-phosphate. N-Acetylmuramate + ATP <=> N-Acetylmuramic acid alpha-1-phosphate + ADP (R11024, EC 2.7.1.221). Catalysed by N-acetylmuramate 1-kinase: BB934_11315.
4) N-Acetylmuramic acid alpha-1-phosphate => UDP-N-acetylmuramate. N-Acetylmuramic acid alpha-1-phosphate + UTP <=> UDP-N-acetylmuramate + Diphosphate (R11025, EC 2.7.7.99). Catalysed by N-acetyl-alpha-D-muramate 1-phosphate uridylyltransferase: BB934_11320.

Further reactions:
D-Glucosamine 6-phosphate => D-Fructose 6-phosphate. D-Glucosamine 6-phosphate + H2O <=> D-Fructose 6-phosphate + Ammonia (R00765, EC 3.5.99.6). Catalysed by glucosamine-6-phosphate deaminase: BB934_34330, BB934_10025.
N-Acetyl-D-mannosamine 6-phosphate <=> N-Acetyl-D-glucosamine 6-phosphate. N-Acetyl-D-glucosamine 6-phosphate <=> N-Acetyl-D-mannosamine 6-phosphate (R02087, EC 5.1.3.9). Catalysed by N-acylglucosamine-6-phosphate 2-epimerase: BB934_18885.
N-Acetyl-D-glucosamine 6-phosphate => D-Glucosamine 6-phosphate. N-Acetyl-D-glucosamine 6-phosphate + H2O <=> D-Glucosamine 6-phosphate + Acetate (R02059, EC 3.5.1.25). Catalysed by N-acetylglucosamine-6-phosphate deacetylase: BB934_15090, BB934_42745, BB934_34340, BB934_10020.
N-Acetyl-D-glucosamine => N-Acetyl-alpha-D-glucosamine 1-phosphate. N-Acetyl-D-glucosamine + ATP <=> N-Acetyl-alpha-D-glucosamine 1-phosphate + ADP (R08968, EC 2.7.1.162, 2.7.1.-). Catalysed by N-acetylmuramate 1-kinase: BB934_11315.
D-Glucosamine => D-Glucosamine 6-phosphate. ATP + D-Glucosamine <=> ADP + D-Glucosamine 6-phosphate (R01961, EC 2.7.1.8). Catalysed by glucosamine kinase: BB934_15105.
Chitobiose => N-Acetyl-D-glucosamine. Chitobiose + H2O <=> 2 N-Acetyl-D-glucosamine (R00022, EC 3.2.1.52). Catalysed by beta-N-acetylhexosaminidase: BB934_23435.
N-Acetylmuramic acid 6-phosphate <=> N-Acetyl-D-glucosamine 6-phosphate. (R)-Lactate + N-Acetyl-D-glucosamine 6-phosphate <=> N-Acetylmuramic acid 6-phosphate + H2O (R08555, EC 4.2.1.126). Catalysed by N-acetylmuramic acid 6-phosphate etherase: BB934_15050.
alpha-D-Glucose 6-phosphate <=> beta-D-Fructose 6-phosphate (R02740, EC 5.3.1.9). Catalysed by glucose-6-phosphate isomerase: BB934_06675.
alpha-D-Glucose 6-phosphate <=> D-Fructose 6-phosphate (R13199, EC 5.3.1.9). Catalysed by glucose-6-phosphate isomerase: BB934_06675.
D-Glucose 1-phosphate <=> ADP-glucose. ATP + D-Glucose 1-phosphate <=> Diphosphate + ADP-glucose (R00948, EC 2.7.7.27). Catalysed by glucose-1-phosphate adenylyltransferase: BB934_43580, BB934_19865.
UDP-L-arabinose <=> UDP-L-arabinofuranose (R09009, EC 5.4.99.9). Catalysed by UDP-galactopyranose mutase: BB934_14430.
Arabinan => L-Arabinose. Arabinan + H2O <=> Arabinan + L-Arabinose (R01762, EC 3.2.1.55). Catalysed by alpha-L-arabinofuranosidase: BB934_03615.
D-Mannose => D-Mannose 6-phosphate. Protein N(pi)-phospho-L-histidine + D-Mannose <=> Protein histidine + D-Mannose 6-phosphate (R02630, EC 2.7.1.191). Catalysed by mannose PTS system EIIA component: BB934_11295.
D-Fructose => D-Fructose 6-phosphate. ATP + D-Fructose <=> ADP + D-Fructose 6-phosphate (R00760, EC 2.7.1.4). Catalysed by fructokinase: BB934_25370.

Other genes on the map:
BB934_05320: UDP-N-acetyl-D-glucosamine dehydrogenase [K13015; EC 1.1.1.136]

The pathway described above: Amino sugar and nucleotide sugar metabolism - Microvirga ossetica
KEGG pathway moc00520
Class: Metabolism > Glycan biosynthesis and metabolism

Modules complete in this genome:
UDP-Glc biosynthesis, Glc => UDP-Glc (M00549)
UDP-GlcNAc biosynthesis, prokaryotes, Fru-6P => UDP-GlcNAc (M00909)
UDP-MurNAc biosynthesis, Fru-6P => UDP-MurNAc (M00995)
UDP-GlcA/GalA biosynthesis, UDP-Glc => UDP-GlcA => UDP-GalA (M00999)
UDP-Galf biosynthesis, UDP-Glc => UDP-Galf (M01004)
GDP-Man biosynthesis, Fru-6P => GDP-Man (M01000)
